Pyridoxal 5'-phosphate biosynthesis in Kocuria palustris PEL

Class: Cofactor biosynthesis. Proteins placed by automatic annotation (unreviewed entries).

Member: pyridoxal 5'-phosphate synthase (glutamine hydrolyzing) (EC 4.3.3.6). Genes: pdxS (C884_01399, M2WB18)
  aldehydo-D-ribose 5-phosphate + D-glyceraldehyde 3-phosphate + L-glutamine = pyridoxal 5'-phosphate + L-glutamate + phosphate + 3 H2O + H(+) [RHEA:31507]
Member: pyridoxal 5'-phosphate synthase (glutamine hydrolyzing) (EC 4.3.3.6); glutaminase (EC 3.5.1.2). Genes: pdxT (C884_01400, M2XS80)
  aldehydo-D-ribose 5-phosphate + D-glyceraldehyde 3-phosphate + L-glutamine = pyridoxal 5'-phosphate + L-glutamate + phosphate + 3 H2O + H(+) [RHEA:31507]
  L-glutamine + H2O = L-glutamate + NH4(+) [RHEA:15889]
